Pathway: Porphyrin metabolism - Sulfurovum mangrovi
KEGG pathway smab00860
Organism: Sulfurovum mangrovi (Prokaryotes > Bacteria > Campylobacterota > Sulfurovum)
Derived from the reference map by orthology, which does not show that the pathway is active here.
Class: Metabolism > Metabolism of cofactors and vitamins

Heme biosynthesis, plants and bacteria, glutamate => heme (module M00121, complete in this genome)
1) L-Glutamate => L-Glutamyl-tRNA(Glu). tRNA(Glu) + L-Glutamate + ATP <=> L-Glutamyl-tRNA(Glu) + Diphosphate + AMP (R05578, EC 6.1.1.17). Catalysed by glutamyl-tRNA synthetase: gltX (LN246_00630), gltX (LN246_05180).
2) L-Glutamyl-tRNA(Glu) => (S)-4-Amino-5-oxopentanoate. L-Glutamyl-tRNA(Glu) + NADPH + H+ <=> (S)-4-Amino-5-oxopentanoate + tRNA(Glu) + NADP+ (R04109, EC 1.2.1.70). Catalysed by glutamyl-tRNA reductase: hemA (LN246_03715).
3) (S)-4-Amino-5-oxopentanoate => 5-Aminolevulinate. 5-Aminolevulinate <=> (S)-4-Amino-5-oxopentanoate (R02272, EC 5.4.3.8). Catalysed by glutamate-1-semialdehyde 2,1-aminomutase: hemL (LN246_07745).
4) 5-Aminolevulinate => Porphobilinogen. 2 5-Aminolevulinate <=> Porphobilinogen + 2 H2O (R00036, EC 4.2.1.24). Catalysed by porphobilinogen synthase: hemB (LN246_11415).
5) Porphobilinogen => Hydroxymethylbilane. 4 Porphobilinogen + H2O <=> Hydroxymethylbilane + 4 Ammonia (R00084, EC 2.5.1.61). Catalysed by hydroxymethylbilane synthase: hemC (LN246_03735).
6) Hydroxymethylbilane => Uroporphyrinogen III. Hydroxymethylbilane <=> Uroporphyrinogen III + H2O (R03165, EC 4.2.1.75). Catalysed by uroporphyrinogen-III synthase: LN246_09035, LN246_10600.
7) Uroporphyrinogen III => Coproporphyrinogen III. Uroporphyrinogen III <=> Coproporphyrinogen III + 4 CO2 (R03197, EC 4.1.1.37). Catalysed by uroporphyrinogen decarboxylase: hemE (LN246_09415).
8) Coproporphyrinogen III => Protoporphyrinogen IX. Coproporphyrinogen III + Oxygen <=> Protoporphyrinogen IX + 2 CO2 + 2 H2O (R03220, EC 1.3.3.3). Catalysed by coproporphyrinogen III oxidase: LN246_06000. Alternatively: Coproporphyrinogen III + 2 S-Adenosyl-L-methionine <=> Protoporphyrinogen IX + 2 CO2 + 2 L-Methionine + 2 5'-Deoxyadenosine (R06895, EC 1.3.98.3). Catalysed by oxygen-independent coproporphyrinogen III oxidase: hemN (LN246_01105).
9) Protoporphyrinogen IX => Protoporphyrin. Protoporphyrinogen IX + 3 Acceptor <=> Protoporphyrin + 3 Reduced acceptor (R12605, EC 1.3.99.-). Catalysed by protoporphyrinogen IX oxidase: hemJ (LN246_10365).
10) Protoporphyrin => Heme. Protoporphyrin + Fe2+ <=> Heme + 2 H+ (R00310, EC 4.98.1.1). Catalysed by protoporphyrin/coproporphyrin ferrochelatase: hemH (LN246_09585).

Further reactions
  Coproporphyrin III => Fe-coproporphyrin III. Fe-coproporphyrin III + 2 H+ <=> Coproporphyrin III + Fe2+ (R11329, EC 4.99.1.9). Catalysed by protoporphyrin/coproporphyrin ferrochelatase: hemH.
  Uroporphyrinogen I => Coproporphyrinogen I. Uroporphyrinogen I <=> Coproporphyrinogen I + 4 CO2 (R04972, EC 4.1.1.37). Catalysed by uroporphyrinogen decarboxylase: hemE.
  Fe2+ => Fe3+. Oxygen + 4 Fe2+ + 4 H+ <=> 4 Fe3+ + 2 H2O (R00078, EC 1.16.3.1). Catalysed by bacterioferritin: LN246_10520.

Modules complete in this genome
  Heme biosynthesis, plants and bacteria, glutamate => heme (M00121)
